# Enzyme classification > EC_2 transferases > EC_2.1 transferase transferring one-carbon group

Organism: Brachypodium distachyon
Source: MapMan bin assignment (PLAZA 5.0)

Genes assigned to this bin (43):
- LOC100832641 (acetylserotonin O-methyltransferase 1)
- LOC100825879 (anthranilate O-methyltransferase 3)
- LOC100821028 (flavonoid O-methyltransferase-like protein Os11g0303600)
- LOC100841010 (anthranilate O-methyltransferase 2)
- LOC100829902 (acetylserotonin O-methyltransferase 3)
- Bradi4g16110
- LOC100827387 (acetylserotonin O-methyltransferase 1)
- LOC100821690 (inactive anthranilate O-methyltransferase 1)
- LOC100833577 (salicylate carboxymethyltransferase)
- LOC100827590 (inactive anthranilate O-methyltransferase 1)
- LOC100825032 (uncharacterized LOC100825032)
- Bradi2g50111
- LOC100846894 (acetylserotonin O-methyltransferase 1)
- Bradi2g26840
- LOC100832591 (flavonoid O-methyltransferase-like protein Os11g0303600)
- Bradi1g22757
- Bradi4g16083
- LOC100820884 (anthranilate O-methyltransferase 2)
- LOC100831021 (acetylserotonin O-methyltransferase 1)
- LOC100829100 (ribulose-1,5 bisphosphate carboxylase/oxygenase large subunit N-methyltransferase, chloroplastic)
- LOC100842313 (histone-lysine N-methyltransferase, H3 lysine-9 specific SUVH5)
- LOC100825784 (flavonoid O-methyltransferase-like protein Os11g0303600)
- LOC100844137 (acetylserotonin O-methyltransferase 1)
- LOC100833677 (tRNA (guanine(26)-N(2))-dimethyltransferase)
- LOC100833782 (tricetin 3',4',5'-O-trimethyltransferase)
- LOC100832950 (acetylserotonin O-methyltransferase 1)
- Bradi1g11420
- LOC100822684 (acetylserotonin O-methyltransferase 1)
- LOC100833262 (O-methyltransferase ZRP4)
- LOC100821386 (jasmonate O-methyltransferase)
- LOC100840055 (protein arginine N-methyltransferase 2)
- Bradi4g00892
- LOC100838174 (tricetin 3',4',5'-O-trimethyltransferase)
- Bradi1g03235
- LOC100842290 (tricetin 3',4',5'-O-trimethyltransferase)
- LOC104584545 (flavonoid O-methyltransferase-like protein Os11g0303600)
- LOC100833524 (flavonoid O-methyltransferase-like protein Os11g0303600)
- LOC100833051 (histone-lysine N-methyltransferase, H3 lysine-9 specific SUVH4)
- LOC100840833 (histone-lysine N-methyltransferase, H3 lysine-9 specific SUVH6)
- LOC100827382 (jasmonate O-methyltransferase)
- LOC100843697 (uncharacterized LOC100843697)
- LOC100825857 (anthranilate O-methyltransferase 2)
- LOC100833831 (probable O-methyltransferase 2)

Identifier: 50.2.1
Parent bin: Enzyme classification > EC_2 transferases
